A KEGG organism pathway
Organism: Thalassospira sp. GO-4 (Prokaryotes > Bacteria > Alphaproteobacteria > Thalassospira)
Genes are placed on KEGG's reference pathway by orthology. The organism may not use every step.

## Interactions and regulation (reference wiring, genes placed by orthology)
- M9H61_16700 [MMAB] activates Cob(II)alamin by binding.
- Cobamide coenzyme activates scpA/M9H61_16230 [MUT].
- Cobamide coenzyme binds meaB.
- meaB binds scpA/M9H61_16230 [MUT].

## Genes
- M9H61_16700: cob(I)yrinic acid a,c-diamide adenosyltransferase [K00798; EC 2.5.1.17]
- meaB (M9H61_16220): (GenBank) methylmalonyl Co-A mutase-associated GTPase MeaB [K07588; EC 3.6.5.-]
- scpA (M9H61_16225): (GenBank) methylmalonyl-CoA mutase [K01847; EC 5.4.99.2]
- M9H61_16230: methylmalonyl-CoA mutase subunit beta [K01847; EC 5.4.99.2]
- metH (M9H61_18975): (GenBank) methionine synthase [K00548; EC 2.1.1.13]

The pathway described above: Cobalamin transport and metabolism - Thalassospira sp. GO-4
KEGG pathway thgo04980
Class: Organismal Systems > Digestive system
